# Cysteine and methionine metabolism - Tenacibaculum singaporense
KEGG pathway tsig00270
Organism: Tenacibaculum singaporense (Prokaryotes > Bacteria > Bacteroidota > Tenacibaculum)
Genes are placed on KEGG's reference pathway by orthology. The organism may not use every step.
Class: Metabolism > Amino acid metabolism

Cysteine and methionine are sulfur-containing amino acids. Cysteine is synthesized from serine through different pathways in different organism groups. In bacteria and plants, cysteine is converted from serine (via acetylserine) by transfer of hydrogen sulfide. In animals, methionine-derived homocysteine is used as sulfur source and its condensation product with serine (cystathionine) is converted to cysteine. Cysteine is metabolized to pyruvate in multiple routes. Methionine is an essential amino acid, which animals cannot synthesize. In bacteria and plants, methionine is synthesized from aspartate. S-Adenosylmethionine (SAM), synthesized from methionine and ATP, is a methyl group donor in many important transfer reactions including DNA methylation for regulation of gene expression. SAM may also be used to regenerate methionine in the methionine salvage pathway.

[Methionine degradation (module M00035, complete in this genome)]
(1) L-Methionine => S-Adenosyl-L-methionine. Orthophosphate + Diphosphate + S-Adenosyl-L-methionine <=> ATP + L-Methionine + H2O (R00177, EC 2.5.1.6). Catalysed by S-adenosylmethionine synthetase: D6T69_15505.
(2) S-Adenosyl-L-methionine => S-Adenosyl-L-homocysteine. S-Adenosyl-L-methionine + DNA cytosine <=> S-Adenosyl-L-homocysteine + 5-Methylcytosine in DNA (R04858, EC 2.1.1.37). Catalysed by DNA (cytosine-5)-methyltransferase 1: D6T69_06870.
(3) S-Adenosyl-L-homocysteine => L-Homocysteine. S-Adenosyl-L-homocysteine + H2O <=> Adenosine + L-Homocysteine (R00192, EC 3.13.2.1). Catalysed by adenosylhomocysteinase: D6T69_04405.
(4) L-Serine + L-Homocysteine => L-Cystathionine. L-Serine + L-Homocysteine <=> L-Cystathionine + H2O (R01290, EC 4.2.1.22). Catalysed by cystathionine beta-synthase: D6T69_08115, D6T69_08130.

[Methionine biosynthesis, aspartate => homoserine => methionine (module M00017, partly present)]
(1) L-Aspartate => 4-Phospho-L-aspartate. ATP + L-Aspartate <=> ADP + 4-Phospho-L-aspartate (R00480, EC 2.7.2.4). Catalysed by aspartate kinase: D6T69_03495; bifunctional aspartokinase / homoserine dehydrogenase 1: D6T69_08780, D6T69_10445.
(2) 4-Phospho-L-aspartate => L-Aspartate 4-semialdehyde. L-Aspartate 4-semialdehyde + Orthophosphate + NADP+ <=> 4-Phospho-L-aspartate + NADPH + H+ (R02291, EC 1.2.1.11). Catalysed by aspartate-semialdehyde dehydrogenase: D6T69_01995.
(3) L-Aspartate 4-semialdehyde <=> L-Homoserine. L-Homoserine + NAD+ <=> L-Aspartate 4-semialdehyde + NADH + H+ (R01773, EC 1.1.1.3). Catalysed by bifunctional aspartokinase / homoserine dehydrogenase 1: D6T69_08780, D6T69_10445. Alternatively: L-Homoserine + NADP+ <=> L-Aspartate 4-semialdehyde + NADPH + H+ (R01775, EC 1.1.1.3). Catalysed by bifunctional aspartokinase / homoserine dehydrogenase 1: D6T69_08780, D6T69_10445.
(4) L-Homoserine <=> O-Succinyl-L-homoserine. Reaction R01777. No gene is listed for this step.
(5) O-Succinyl-L-homoserine => L-Cystathionine. Reaction R03260. No gene is listed for this step.
(6) From the product of step 3: L-Homoserine => O-Phospho-L-homoserine. ATP + L-Homoserine <=> ADP + O-Phospho-L-homoserine (R01771, EC 2.7.1.39). Catalysed by homoserine kinase: D6T69_10455.
(7) O-Phospho-L-homoserine => L-Cystathionine. Reaction R13363. No gene is listed for this step.
(8) L-Cystathionine => L-Homocysteine. L-Cystathionine + H2O <=> L-Homocysteine + Ammonia + Pyruvate (R01286, EC 4.4.1.13). Catalysed by cysteine-S-conjugate beta-lyase: D6T69_03465, D6T69_12735.
(9) L-Homocysteine => L-Methionine. 5-Methyltetrahydrofolate + L-Homocysteine <=> Tetrahydrofolate + L-Methionine (R00946, EC 2.1.1.13). Catalysed by 5-methyltetrahydrofolate--homocysteine methyltransferase: D6T69_08895, metH (D6T69_08900).

[Further reactions]
* L-Serine <=> O-Acetyl-L-serine. L-Serine + Acetyl-CoA <=> O-Acetyl-L-serine + CoA (R00586, EC 2.3.1.30). Catalysed by serine O-acetyltransferase: D6T69_05665, D6T69_08845.
* L-Methionine => Methanethiol. L-Methionine + H2O <=> Methanethiol + Ammonia + 2-Oxobutanoate (R00654, EC 4.4.1.11). Catalysed by methionine-gamma-lyase: D6T69_04710.
* Methanethiol => L-Methionine. O-Acetyl-L-homoserine + Methanethiol <=> L-Methionine + Acetate (R00651, EC 2.5.1.49). Catalysed by O-acetylhomoserine (thiol)-lyase: D6T69_08775.
* O-Acetyl-L-homoserine => L-Homocysteine. O-Acetyl-L-homoserine + Hydrogen sulfide <=> L-Homocysteine + Acetate (R01287, EC 2.5.1.49). Catalysed by O-acetylhomoserine (thiol)-lyase: D6T69_08775.
* O-Acetyl-L-homoserine => L-Homocysteine. O-Acetyl-L-homoserine + Thiosulfate + Thioredoxin + H+ <=> L-Homocysteine + Sulfite + Thioredoxin disulfide + Acetate (R02026). Catalysed by O-acetylhomoserine (thiol)-lyase: D6T69_08775.
* 2-Oxobutanoate <=> (S)-2-Aminobutanoate. (S)-2-Aminobutanoate + 2-Oxoglutarate <=> 2-Oxobutanoate + L-Glutamate (R10991, EC 2.6.1.42). Catalysed by branched-chain amino acid aminotransferase: D6T69_11135, D6T69_12675, D6T69_15445.
* O-Succinyl-L-homoserine => L-Homocysteine. O-Succinyl-L-homoserine + Hydrogen sulfide <=> L-Homocysteine + Succinate (R01288, EC 2.5.1.-). Catalysed by O-succinylhomoserine sulfhydrylase: D6T69_08785.
* L-Cysteine <=> Pyruvate. L-Cysteine + H2O <=> Hydrogen sulfide + Pyruvate + Ammonia (R00782, EC 4.4.1.13). Catalysed by cysteine-S-conjugate beta-lyase: D6T69_03465, D6T69_12735.
* 3-Sulfino-L-alanine => 3-Sulfinylpyruvate. 3-Sulfino-L-alanine + 2-Oxoglutarate <=> 3-Sulfinylpyruvate + L-Glutamate (R02619, EC 2.6.1.1). Catalysed by aspartate aminotransferase: D6T69_04025, D6T69_08165.
* Mercaptopyruvate => Pyruvate. Mercaptopyruvate + Thioredoxin <=> Hydrogen sulfide + Pyruvate + Thioredoxin disulfide (R03105, EC 2.8.1.2). Catalysed by thiosulfate/3-mercaptopyruvate sulfurtransferase: D6T69_08445.
* L-Cysteine <=> Mercaptopyruvate. L-Cysteine + 2-Oxoglutarate <=> Mercaptopyruvate + Glutamate (R00896, EC 2.6.1.1). Catalysed by aspartate aminotransferase: D6T69_04025, D6T69_08165.
* L-Cysteate <=> 3-Sulfopyruvate. L-Cysteate + 2-Oxoglutarate <=> 3-Sulfopyruvate + L-Glutamate (R02433, EC 2.6.1.1). Catalysed by aspartate aminotransferase: D6T69_04025, D6T69_08165.
* L-Cysteine <=> D-Cysteine (R00903, EC 5.1.1.10). Catalysed by amino-acid racemase: D6T69_14995.
* L-Cystine => Thiocysteine. L-Cystine + H2O <=> Pyruvate + Ammonia + Thiocysteine (R02408, EC 4.4.1.13). Catalysed by cysteine-S-conjugate beta-lyase: D6T69_03465, D6T69_12735.
* L-Serine => Dehydroalanine. L-Serine <=> Dehydroalanine + H2O (R00590, EC 4.3.1.17). Catalysed by L-serine dehydratase: D6T69_11525.
* O-Phospho-L-serine <=> 3-Phosphonooxypyruvate. O-Phospho-L-serine + 2-Oxoglutarate <=> 3-Phosphonooxypyruvate + L-Glutamate (R04173, EC 2.6.1.52). Catalysed by phosphoserine aminotransferase: serC (D6T69_10030).
* 3-Phosphonooxypyruvate <=> 3-Phospho-D-glycerate. 3-Phospho-D-glycerate + NAD+ <=> 3-Phosphonooxypyruvate + NADH + H+ (R01513, EC 1.1.1.95). Catalysed by D-3-phosphoglycerate dehydrogenase / 2-oxoglutarate reductase: D6T69_01195, D6T69_10035, D6T69_12490.
* 1-Aminocyclopropane-1-carboxylate => 2-Oxobutanoate. 1-Aminocyclopropane-1-carboxylate + H2O <=> 2-Oxobutanoate + Ammonia (R00997, EC 3.5.99.7). Catalysed by 1-aminocyclopropane-1-carboxylate deaminase: D6T69_15230.
* O-Acetyl-L-serine => S-Sulfo-L-cysteine. O-Acetyl-L-serine + Thiosulfate <=> S-Sulfo-L-cysteine + Acetate (R03132, EC 2.5.1.144). Catalysed by S-sulfo-L-cysteine synthase (O-acetyl-L-serine-dependent): cysM (D6T69_08850).
* L-Methionine S-oxide => L-Methionine. L-Methionine + Thioredoxin disulfide + H2O <=> L-Methionine S-oxide + Thioredoxin (R02025, EC 1.8.4.14). Catalysed by L-methionine (R)-S-oxide reductase: D6T69_05200.
* (2R)-3-Sulfolactate <=> 3-Sulfopyruvate. (2R)-3-Sulfolactate + NAD+ <=> 3-Sulfopyruvate + NADH + H+ (R07136, EC 1.1.1.37). Catalysed by malate dehydrogenase: mdh (D6T69_14875).

[Compounds on the reference map, across all species]
S-Adenosyl-L-methionine; S-Adenosyl-L-homocysteine; Pyruvate; L-Alanine; L-Aspartate; Glutathione; Sulfate; L-Serine; L-Methionine; Sulfite; L-Cysteine; 2-Oxobutanoate; L-Homocysteine; 5'-Methylthioadenosine; 3-Phospho-D-glycerate; L-Homoserine; Hydrogen sulfide; Methanethiol; L-Aspartate 4-semialdehyde; L-Cystine; L-Cysteate; 3-Sulfino-L-alanine; D-Cysteine; Mercaptopyruvate; O-Acetyl-L-serine; O-Phospho-L-serine; O-Acetyl-L-homoserine; O-Succinyl-L-homoserine; S-Adenosylmethioninamine; 4-Methylthio-2-oxobutanoic acid; 1-Aminocyclopropane-1-carboxylate; L-Homocystine; Thiocysteine; Dehydroalanine; L-Cystathionine; (S)-2-Aminobutanoate; L-Methionine S-oxide; 4-Phospho-L-aspartate; 5-Methylthio-D-ribose; N-Formylmethionine; 3-Phosphonooxypyruvate; S-Inosyl-L-homocysteine; S-Ribosyl-L-homocysteine; S-Methyl-5-thio-D-ribose 1-phosphate; S-Methyl-5-thio-D-ribulose 1-phosphate; Nicotianamine; Aminoacyl-L-methionine; S-Glutathionyl-L-cysteine; 3-Sulfinylpyruvate; 3-Sulfopyruvate; 3-Mercaptolactate; S-Sulfo-L-cysteine; Ethylene; 3-(Methylthio)propanoate; Sulfur dioxide; 1-Deoxy-D-xylulose 5-phosphate; HSO3-; (S)-3-Sulfolactate; (2R)-3-Sulfolactate; 1,2-Dihydroxy-5-(methylthio)pent-1-en-3-one; 2,3-Diketo-5-methylthiopentyl-1-phosphate; 2-Hydroxy-3-keto-5-methylthiopentenyl-1-phosphate; N-Acyl-L-homoserine lactone; 5'-S-Methyl-5'-thioinosine; gamma-L-Glutamyl-L-2-aminobutyrate; Ophthalmate; S-Methyl-1-thio-D-xylulose 5-phosphate

[Modules complete in this genome]
* Methionine degradation (M00035)

[Related pathways]
* Glycolysis / Gluconeogenesis; Alanine, aspartate and glutamate metabolism; Glycine, serine and threonine metabolism; Valine, leucine and isoleucine biosynthesis; Taurine and hypotaurine metabolism; Glutathione metabolism; Pyruvate metabolism; Propanoate metabolism; Pantothenate and CoA biosynthesis; Terpenoid backbone biosynthesis; Sulfur metabolism
